A KEGG organism pathway
Organism: Kovacikia minuta (Prokaryotes > Bacteria > Cyanobacteriota > Kovacikia)
Projected from a reference pathway through KEGG orthologs, so not all of it need apply to this organism.

## Reaction sequence 1
1) D-Glucose 1-phosphate => dTDP-glucose. dTTP + D-Glucose 1-phosphate <=> Diphosphate + dTDP-glucose (R02328, EC 2.7.7.24). Catalysed by glucose-1-phosphate thymidylyltransferase: K9N68_15480.
2) dTDP-glucose => dTDP-4-oxo-6-deoxy-D-glucose. dTDP-glucose <=> dTDP-4-oxo-6-deoxy-D-glucose + H2O (R06513, EC 4.2.1.46). Catalysed by dTDP-glucose 4,6-dehydratase: rfbB (K9N68_15475).
3) dTDP-4-oxo-6-deoxy-D-glucose <=> dTDP-4-dehydro-beta-L-rhamnose (R06514, EC 5.1.3.13). Catalysed by dTDP-4-dehydrorhamnose 3,5-epimerase: K9N68_10995, rfbC (K9N68_15485).
4) dTDP-4-dehydro-beta-L-rhamnose => dTDP-L-rhamnose. dTDP-L-rhamnose + NADP+ <=> dTDP-4-dehydro-beta-L-rhamnose + NADPH + H+ (R02777, EC 1.1.1.133). Catalysed by dTDP-4-dehydrorhamnose reductase: K9N68_29580.

## Compounds on the reference map, across all species
D-Glucose 1-phosphate; dTDP-4-dehydro-beta-L-rhamnose; dTDP-glucose; dTDP-6-deoxy-beta-L-talose; dTDP-L-rhamnose; dTDP-4-amino-4,6-dideoxy-D-glucose; dTDP-D-glucuronate; dTDP-3,4-dioxo-2,6-dideoxy-D-glucose; dTDP-D-fucose; dTDP-4-dimethylamino-4,6-dideoxy-5-C-methyl-D-allose; dTDP-4-oxo-5-C-methyl-L-rhamnose; dTDP-4-amino-4,6-dideoxy-5-C-methyl-D-allose; dTDP-4-oxo-6-deoxy-D-glucose; dTDP-3-oxo-6-deoxy-D-glucose; dTDP-3-oxo-4,6-dideoxy-D-glucose; dTDP-3-amino-3,4,6-trideoxy-D-glucose; dTDP-D-desosamine; dTDP-6-deoxy-D-allose; dTDP-3-methyl-4-oxo-2,6-dideoxy-L-allose; dTDP-L-mycarose; Maltol; dTDP-L-megosamine; dTDP-L-olivose; dTDP-L-oleandrose; dTDP-4-oxo-2,6-dideoxy-D-glucose; dTDP-3-amino-3,6-dideoxy-D-glucose; dTDP-4-oxo-6-deoxy-D-allose; dTDP-4-oxo-2,6-dideoxy-L-mannose; dTDP-4-oxo-2,6-dideoxy-D-allose; dTDP-D-mycaminose; dTDP-3-amino-2,3,6-trideoxy-4-keto-D-glucose; dTDP-5-dimethyl-L-lyxose; dTDP-3-oxo-2,6-dideoxy-D-glucose; dTDP-2,6-dideoxy-D-kanosamine; dTDP-D-angolosamine; dTDP-4-oxo-2,3,6-trideoxy-D-glucose; dTDP-4-amino-2,3,4,6-tetradeoxy-D-glucose; dTDP-D-forosamine; dTDP-3-methyl-4-oxo-2,6-dideoxy-D-glucose; dTDP-3-amino-3,6-dideoxy-alpha-D-galactopyranose; dTDP-3-dimethylamino-3,6-dideoxy-alpha-D-galactopyranose; dTDP-3-dehydro-6-deoxy-alpha-D-galactopyranose; dTDP-3-acetamido-3,6-dideoxy-alpha-D-galactopyranose; dTDP-alpha-D-fucofuranose; dTDP-3-O-methyl-4-oxo-2,6-dideoxy-L-mannose; dTDP-3-N,N-dimethylamino-2,3,6-trideoxy-4-keto-D-glucose; dTDP-3-N,N-dimethylamino-4-oxo-2,3,6-trideoxy-L-allose; dTDP-4-hydroxyamino-4,6-dideoxy-alpha-D-glucose; dTDP-4-deoxy-4-thio-alpha-D-digitoxose; dTDP-3-O-methyl-beta-L-rhamnose; dTDP-4-oxo-alpha-D-xylose; dTDP-4-oxo-2-deoxy-alpha-D-pentos-2-ene; dTDP-4-oxo-2-deoxy-beta-L-xylose; dTDP-4-amino-2,4-dideoxy-beta-L-xylose; dTDP-4-methylamino-2,4-dideoxy-beta-L-xylose; dTDP-4-ethylamino-3-O-methyl-2,4-dideoxy-L-threo-pentopyranose; dTDP-3-methyl-4-oxo-alpha-D-ribopyranose; dTDP-madurosamine

The pathway described above: Polyketide sugar unit biosynthesis - Kovacikia minuta
KEGG pathway kov00523
Class: Metabolism > Metabolism of terpenoids and polyketides

## Modules complete in this genome
* dTDP-L-Rha biosynthesis, Glc-1P => dTDP-L-Rha (M00793)

## Related pathways
* Novobiocin biosynthesis; Amino sugar and nucleotide sugar metabolism; Streptomycin biosynthesis
